Pathway: Terpenoid backbone biosynthesis - Ruminococcus bovis
KEGG pathway ruj00900
Organism: Ruminococcus bovis (Prokaryotes > Bacteria > Clostridia > Ruminococcus)
Projected from a reference pathway through KEGG orthologs, so not all of it need apply to this organism.
Class: Metabolism > Metabolism of terpenoids and polyketides

Terpenoids, also known as isoprenoids, are a large class of natural products consisting of isoprene (C5) units. There are two biosynthetic pathways, the mevalonate pathway and the non-mevalonate pathway or the MEP/DOXP pathway, for the terpenoid building blocks: isopentenyl diphosphate (IPP) and dimethylallyl diphosphate (DMAPP). The action of prenyltransferases then generates higher-order building blocks: geranyl diphosphate (GPP), farsenyl diphosphate (FPP), and geranylgeranyl diphosphate (GGPP), which are the precursors of monoterpenoids (C10), sesquiterpenoids (C15), and diterpenoids (C20), respectively. Condensation of these building blocks gives rise to the precursors of sterols (C30) and carotenoids (C40). The MEP/DOXP pathway is absent in higher animals and fungi, but in green plants the MEP/DOXP and mevalonate pathways co-exist in separate cellular compartments. The MEP/DOXP pathway, operating in the plastids, is responsible for the formation of essential oil monoterpenes and linalyl acetate, some sesquiterpenes, diterpenes, and carotenoids and phytol. The mevalonate pathway, operating in the cytosol, gives rise to triterpenes, sterols, and most sesquiterpenes.

C5 isoprenoid biosynthesis, non-mevalonate pathway (module M00096, partly present):
(1) D-Glyceraldehyde 3-phosphate + Pyruvate <=> 1-Deoxy-D-xylulose 5-phosphate. Pyruvate + D-Glyceraldehyde 3-phosphate <=> 1-Deoxy-D-xylulose 5-phosphate + CO2 (R05636, EC 2.2.1.7). Catalysed by 1-deoxy-D-xylulose-5-phosphate synthase: dxs (E5Z56_09180).
(2) 1-Deoxy-D-xylulose 5-phosphate => 2-C-Methyl-D-erythritol 4-phosphate. 2-C-Methyl-D-erythritol 4-phosphate + NADP+ <=> 1-Deoxy-D-xylulose 5-phosphate + NADPH + H+ (R05688, EC 1.1.1.267). Catalysed by 1-deoxy-D-xylulose-5-phosphate reductoisomerase: E5Z56_11190.
(3) 2-C-Methyl-D-erythritol 4-phosphate => 4-(Cytidine 5'-diphospho)-2-C-methyl-D-erythritol. 2-C-Methyl-D-erythritol 4-phosphate + CTP <=> 4-(Cytidine 5'-diphospho)-2-C-methyl-D-erythritol + Diphosphate (R05633, EC 2.7.7.60). Catalysed by 2-C-methyl-D-erythritol 4-phosphate cytidylyltransferase: ispD (E5Z56_08170).
(4) 4-(Cytidine 5'-diphospho)-2-C-methyl-D-erythritol => 2-Phospho-4-(cytidine 5'-diphospho)-2-C-methyl-D-erythritol. 4-(Cytidine 5'-diphospho)-2-C-methyl-D-erythritol + ATP <=> 2-Phospho-4-(cytidine 5'-diphospho)-2-C-methyl-D-erythritol + ADP (R05634, EC 2.7.1.148). Catalysed by 4-diphosphocytidyl-2-C-methyl-D-erythritol kinase: E5Z56_09340.
(5) 2-Phospho-4-(cytidine 5'-diphospho)-2-C-methyl-D-erythritol => 2-C-Methyl-D-erythritol 2,4-cyclodiphosphate. 2-Phospho-4-(cytidine 5'-diphospho)-2-C-methyl-D-erythritol <=> 2-C-Methyl-D-erythritol 2,4-cyclodiphosphate + CMP (R05637, EC 4.6.1.12). Catalysed by 2-C-methyl-D-erythritol 2,4-cyclodiphosphate synthase: E5Z56_08180.
(6) 2-C-Methyl-D-erythritol 2,4-cyclodiphosphate => 1-Hydroxy-2-methyl-2-butenyl 4-diphosphate. 2-C-Methyl-D-erythritol 2,4-cyclodiphosphate + 2 Reduced ferredoxin <=> 1-Hydroxy-2-methyl-2-butenyl 4-diphosphate + H2O + 2 Oxidized ferredoxin (R08689, EC 1.17.7.1). Catalysed by (E)-4-hydroxy-3-methylbut-2-enyl-diphosphate synthase: ispG (E5Z56_11180). Alternatively: 1-Hydroxy-2-methyl-2-butenyl 4-diphosphate + H2O + Oxidized flavodoxin <=> 2-C-Methyl-D-erythritol 2,4-cyclodiphosphate + Reduced flavodoxin (R10859, EC 1.17.7.3). Catalysed by (E)-4-hydroxy-3-methylbut-2-enyl-diphosphate synthase: ispG.
(7) 1-Hydroxy-2-methyl-2-butenyl 4-diphosphate => Isopentenyl diphosphate. Reaction R05884. No gene is listed for this step.
(8) Isopentenyl diphosphate <=> Dimethylallyl diphosphate. Reaction R01123. No gene is listed for this step.

C10-C20 isoprenoid biosynthesis, bacteria (module M00364, partly present):
(1) Dimethylallyl diphosphate + Isopentenyl diphosphate => Geranyl diphosphate. Dimethylallyl diphosphate + Isopentenyl diphosphate <=> Diphosphate + Geranyl diphosphate (R01658, EC 2.5.1.1). Catalysed by geranylgeranyl diphosphate synthase, type II: E5Z56_09175.
(2) Geranyl diphosphate + Isopentenyl diphosphate => trans,trans-Farnesyl diphosphate. Geranyl diphosphate + Isopentenyl diphosphate <=> Diphosphate + trans,trans-Farnesyl diphosphate (R02003, EC 2.5.1.10). Catalysed by geranylgeranyl diphosphate synthase, type II: E5Z56_09175.
(3) trans,trans-Farnesyl diphosphate + Isopentenyl diphosphate => Geranylgeranyl diphosphate. trans,trans-Farnesyl diphosphate + Isopentenyl diphosphate <=> Diphosphate + Geranylgeranyl diphosphate (R02061, EC 2.5.1.29). Catalysed by geranylgeranyl diphosphate synthase, type II: E5Z56_09175.

Further reactions:
- trans,trans-Farnesyl diphosphate => di-trans,poly-cis-Undecaprenyl diphosphate. trans,trans-Farnesyl diphosphate + 8 Isopentenyl diphosphate <=> di-trans,poly-cis-Undecaprenyl diphosphate + 8 Diphosphate (R06447, EC 2.5.1.31). Catalysed by undecaprenyl diphosphate synthase: E5Z56_11200.
